A KEGG organism pathway
Organism: Oncorhynchus gorbuscha (pink salmon) (Eukaryotes > Animals > Fishes > other Teleostei)
Projected from a reference pathway through KEGG orthologs, so not all of it need apply to this organism.

[Interactions and regulation (reference wiring, genes placed by orthology)]
col2a1b group (col2a1b, col4a3, col6a4a, 124038600 [COL1A], 124013668 [COL4A], 124045171 [COL4A], 124045179 [COL4A]) activates the complex of 124041925 [ITGB1] + itga1/123999725 [ITGA1].
lama2 group (lama2, lamb2l, lamb2, lamb3, lamb4, lamc3, 124009311 [LAMC1], 124041883 [LAMC1], 123994682 [LAMB1], 124033898 [LAMB1], 123990421 [LAMA1_2], 124039618 [LAMA1_2], 124045396 [LAMA3_5], 124045529 [LAMB2], 124002352 [LAMB3], 124041884 [LAMC2], 124047707 [LAMC3]) activates the complex of 124041925 [ITGB1] + itga1/123999725 [ITGA1].
col2a1b group activates 124041925 [ITGB1].
lama2 group activates 124041925 [ITGB1].
fn1a/124019654 [FN1]/124025561 [FN1] activates the complex of 123997846 [ITGA8] + 124041925 [ITGB1].
vtnb/123992806 [VTN] activates the complex of 123997846 [ITGA8] + 124041925 [ITGB1].
124028305 [TN] activates the complex of 123997846 [ITGA8] + 124041925 [ITGB1].
frem1b group (frem1b, frem1a, 123992820 [FREM1_2], 124005455 [FREM1_2]) activates the complex of 123997846 [ITGA8] + 124041925 [ITGB1].
col2a1b group activates 124035681 [CD44].
124035681 [CD44] is linked to Hyaluronic acid via Hyaluronic acid.
fn1a/124019654 [FN1]/124025561 [FN1] activates 124035681 [CD44].
lama2 group activates 124035681 [CD44].
col2a1b group activates sdc4/123990561 [SDC1]/124003563 [SDC4].
fn1a/124019654 [FN1]/124025561 [FN1] activates sdc4/123990561 [SDC1]/124003563 [SDC4].
chad/124039206 [CHAD] activates 124041925 [ITGB1].
lama2 group activates the complex of itga3b/123999614 [ITGA3] + 124041925 [ITGB1].
123995408 [THBS1]/124001730 [THBS1]/124046433 [THBS1] activates the complex of itga3b/123999614 [ITGA3] + 124041925 [ITGB1].
col2a1b group activates the complex of itga3b/123999614 [ITGA3] + 124041925 [ITGB1].
124028305 [TN] activates the complex of itga9/124038637 [ITGA9] + 124041925 [ITGB1].
col2a1b group activates the complex of itga9/124038637 [ITGA9] + 124041925 [ITGB1].
lama2 group activates the complex of itga9/124038637 [ITGA9] + 124041925 [ITGB1].
vtnb/123992806 [VTN] activates itga2b/124016496 [ITGA2B].
fn1a/124019654 [FN1]/124025561 [FN1] activates itga2b/124016496 [ITGA2B].
vwf activates itga2b/124016496 [ITGA2B].
123995408 [THBS1]/124001730 [THBS1]/124046433 [THBS1] activates itga2b/124016496 [ITGA2B].
123995408 [THBS1]/124001730 [THBS1]/124046433 [THBS1] activates sdc4/123990561 [SDC1]/124003563 [SDC4].
124028305 [TN] activates sdc4/123990561 [SDC1]/124003563 [SDC4].
fn1a/124019654 [FN1]/124025561 [FN1] activates the complex of itga3b/123999614 [ITGA3] + 124041925 [ITGB1].
fn1a/124019654 [FN1]/124025561 [FN1] activates 124041925 [ITGB1].
col2a1b group activates the complex of itga10/124006252 [ITGA10] + 124041925 [ITGB1].
col2a1b group activates the complex of 124035489 [ITGA11] + 124041925 [ITGB1].
fn1a/124019654 [FN1]/124025561 [FN1] activates 124041925 [ITGB1].
vtnb/123992806 [VTN] activates itgb5/124048046 [ITGB5].
vwf activates the complex of gp9 + gp1bb + 124013890 [GP1BA] + 123997568 [GP5].
fn1a/124019654 [FN1]/124025561 [FN1] activates the complex of 124032167 [ITGA5] + 124041925 [ITGB1].
lama2 group activates the complex of itga6a + 124041925 [ITGB1].
vtnb/123992806 [VTN] activates 124041925 [ITGB1].
col2a1b group activates itgb8.
fn1a/124019654 [FN1]/124025561 [FN1] activates itgb8.
lama2 group activates itgb8.
lama2 group activates 124045620 [DAG1].
hspg2/124045995 [HSPG2] activates 124045620 [DAG1].
lama2 group activates the complex of itga7/124016341 [ITGA7] + 124041925 [ITGB1].
fn1a/124019654 [FN1]/124025561 [FN1] activates 124031293 [ITGB7]/124032322 [ITGB7].
vtnb/123992806 [VTN] activates itgb8.
lama2 group activates itga6a.

[Genes]
vwf (124031463): von Willebrand factor [K03900]
124009311: laminin subunit gamma-1-like [K05635]
124041883: laminin subunit gamma-1-like [K05635]
123994682: laminin subunit beta-1-like [K05636]
124033898: laminin subunit beta-1-like [K05636]
123990421: laminin subunit alpha-1-like [K05637]
lama2 (123995036): laminin subunit alpha-2 isoform X1 [K05637]
124039618: laminin subunit alpha-1-like [K05637]
124019654: LOW QUALITY PROTEIN: fibronectin-like [K05717]
124025561: LOW QUALITY PROTEIN: fibronectin-like [K05717]
fn1a (124032040): fibronectin 1a isoform X1 [K05717]
124041925: integrin beta-1-like [K05719]
124038600: collagen alpha-1(I) chain-like [K06236]
col4a3 (123994817): collagen alpha-3(IV) chain [K06237]
124013668: LOW QUALITY PROTEIN: collagen alpha-5(IV) chain-like [K06237]
124045171: collagen alpha-2(IV) chain-like [K06237]
124045179: collagen alpha-1(IV) chain-like [K06237]
col6a4a (123998324): collagen alpha-6(VI) chain [K06238]
124045396: LOW QUALITY PROTEIN: laminin subunit alpha-5-like [K06240]
lamb2l (124031936): laminin, beta 2 [K06243]
lamb2 (124031937): laminin, beta 2 [K06243]
124045529: laminin, beta 2 [K06243]
124002352: laminin, beta 3 [K06244]
lamb3 (124019002): laminin, beta 3 [K06244]
lamb4 (124003678): laminin, beta 4 [K06245]
124041884: laminin subunit gamma-2-like [K06246]
lamc3 (124007211): laminin, gamma 3 [K06247]
124047707: laminin, gamma 3 [K06247]
124039206: chondroadherin [K06248]
chad (124048285): chondroadherin [K06248]
123992806: vitronectin [K06251]
vtnb (123994777): vitronectin [K06251]
124028305: tenascin-like [K06252]
hspg2 (124032177): basement membrane-specific heparan sulfate proteoglycan core protein [K06255]
124045995: basement membrane-specific heparan sulfate proteoglycan core protein [K06255]
124035681: CD44 antigen-like [K06256]
123990561: syndecan 1 [K06257]
123997568: platelet glycoprotein V [K06260]
124013890: platelet glycoprotein Ib alpha chain [K06261]
gp1bb (124034219): platelet glycoprotein Ib beta chain [K06262]
gp9 (124021343): platelet glycoprotein IX [K06263]
124045620: dystroglycan 1-like [K06265]
itga2b (123998836): integrin alpha-IIb [K06476]
124016496: integrin alpha-IIb-like [K06476]
123999725: integrin alpha 1 [K06480]
itga1 (124048604): integrin alpha 1 [K06480]
123999614: integrin alpha 3 [K06482]
itga3b (124048310): integrin alpha 3 [K06482]
124032167: LOW QUALITY PROTEIN: integrin alpha-5-like [K06484]
itga6a (124043860): integrin alpha-6 isoform X1 [K06485]
itga7 (124003775): integrin alpha 7 [K06583]
124016341: integrin alpha 7 [K06583]
123997846: integrin alpha-8-like isoform X1 [K06584]
124038637: integrin alpha 9 [K06585]
itga9 (124040304): integrin alpha 9 [K06585]
itga10 (123998194): integrin alpha 10 [K06586]
124006252: integrin alpha 10 [K06586]
124035489: LOW QUALITY PROTEIN: integrin alpha-11-like [K06587]
itgb5 (124043983): integrin beta 5 [K06588]
124048046: integrin beta 5 [K06588]
124031293: integrin beta-7-like [K06590]
124032322: integrin beta-7-like isoform X1 [K06590]
itgb8 (124011988): integrin beta 8 [K06591]
124003563: syndecan 4 [K16338]
sdc4 (124007835): syndecan 4 [K16338]
123995408: thrombospondin-1-like isoform X1 [K16857]
124001730: thrombospondin-1-like [K16857]
124046433: thrombospondin-1-like [K16857]
col2a1b (124003969): collagen, type II, alpha 1b isoform X1 [K19719]
123992820: FRAS1-related extracelluar matrix protein 1/2 [K23380]
frem1b (123997260): FRAS1-related extracelluar matrix protein 1/2 [K23380]
124005455: FRAS1-related extracelluar matrix protein 1/2 [K23380]
frem1a (124008162): FRAS1-related extracelluar matrix protein 1/2 [K23380]

The pathway described above: ECM-receptor interaction - Oncorhynchus gorbuscha (pink salmon)
KEGG pathway ogo04512
Class: Environmental Information Processing > Signaling molecules and interaction

The extracellular matrix (ECM) consists of a complex mixture of structural and functional macromolecules and serves an important role in tissue and organ morphogenesis and in the maintenance of cell and tissue structure and function. Specific interactions between cells and the ECM are mediated by transmembrane molecules, mainly integrins and perhaps also proteoglycans, CD36, or other cell-surface-associated components. These interactions lead to a direct or indirect control of cellular activities such as adhesion, migration, differentiation, proliferation, and apoptosis. In addition, integrins function as mechanoreceptors and provide a force-transmitting physical link between the ECM and the cytoskeleton. Integrins are a family of glycosylated, heterodimeric transmembrane adhesion receptors that consist of noncovalently bound alpha- and beta-subunits.
